MapMan bin: Cellular respiration > glycolysis > cytosolic glycolysis > phosphofructokinase activities
Species: Eucalyptus grandis
Database: MapMan bin assignment (PLAZA 5.0)
Identifier: 2.1.1.1
Parent bin: Cellular respiration > glycolysis > cytosolic glycolysis
Child terms with annotated genes: Cellular respiration > glycolysis > cytosolic glycolysis > phosphofructokinase activities > ATP-dependent phosphofructokinase (5); Cellular respiration > glycolysis > cytosolic glycolysis > phosphofructokinase activities > pyrophosphate-dependent phosphofructokinase (4)

Cellular respiration > glycolysis > cytosolic glycolysis > phosphofructokinase activities > ATP-dependent phosphofructokinase (5):
LOC104449962, Eucgr.C00956, LOC104436270, LOC104437807, LOC104440310

Cellular respiration > glycolysis > cytosolic glycolysis > phosphofructokinase activities > pyrophosphate-dependent phosphofructokinase (4):
LOC104424735, LOC104445673, LOC104448966, LOC104450354
